L-arginine degradation via AST pathway in Pantoea conspicua

Class: Amino-acid degradation. Proteins placed by automatic annotation (unreviewed entries).

Sub-pathway: L-glutamate and succinate from L-arginine
Step 1 of 5: arginine N-succinyltransferase (EC 2.3.1.109). Genes: astA (HA41_07550, A0A1X1BXW2)
  succinyl-CoA + L-arginine = N(2)-succinyl-L-arginine + CoA + H(+) [RHEA:15185]
Step 2 of 5: N-succinylarginine dihydrolase (EC 3.5.3.23). Genes: astB (HA41_07560, A0A1X1BY03)
  N(2)-succinyl-L-arginine + 2 H2O + 2 H(+) = N(2)-succinyl-L-ornithine + 2 NH4(+) + CO2 [RHEA:19533]
Step 4 of 5: succinylglutamate-semialdehyde dehydrogenase (EC 1.2.1.71). Genes: astD (HA41_07555, A0A1X1BY10)
  N-succinyl-L-glutamate 5-semialdehyde + NAD(+) + H2O = N-succinyl-L-glutamate + NADH + 2 H(+) [RHEA:10812]
Step 5 of 5: succinylglutamate desuccinylase (EC 3.5.1.96). Genes: astE (HA41_07565, A0A1X1BXV3)
  N-succinyl-L-glutamate + H2O = L-glutamate + succinate [RHEA:15169]
